# Predicted complex FAM181A-PLA2G6-TST
Organism: Homo sapiens
Complex Portal accession: CPX-18503

Components:
- PLA2G6 (85/88 kDa calcium-independent phospholipase A2, UniProt O60733)
- TST (Thiosulfate sulfurtransferase, UniProt Q16762)
- FAM181A (Protein FAM181A, UniProt Q8N9Y4)

hu.MAP: huMAP3_14494.1
Evidence: machine learning method evidence used in automatic assertion (ECO:0008004)